Methionine and cysteine metabolism in Prevotella shahii JCM 12083
Subsystem of AGORA2 Prevotella shahii JCM 12083, a genome-scale metabolic model of Prevotella shahii JCM 12083, version 2.01. It holds 14 reactions and 18 genes.
Reactions are grouped by the subsystem they have in other AGORA2 strains.

- S-Adenosyl-L-homocysteine + H2O <=> Adenine + S-Ribosyl-L-homocysteine in the cytoplasm. S-adenosylhomocysteine nucleosidase reversible (EC 3.2.2.9), encoded by g.242275.CDS.1286 and g.242275.CDS.1286.
- S-Ribosyl-L-homocysteine => 4,5-dihydroxy-2,3-pentanedione + L-homocysteine in the cytoplasm. S-ribosylhomocysteine cleavage enzyme (EC 4.4.1.21), encoded by g.242275.CDS.1320.
- O-Acetyl-L-homoserine + Reduced thioredoxin + thiosulfate(2-) <=> Acetate + H+ + L-homocysteine + Sulfite + Oxidized thioredoxin in the cytoplasm. O-Acetyl-L-homoserine acetate-lyase (EC 2.5.1.49), encoded by g.242275.CDS.361 or g.242275.CDS.42.
- O-Acetyl-L-serine + Reduced thioredoxin + thiosulfate(2-) <=> Acetate + L-cysteine + H+ + Sulfite + Oxidized thioredoxin in the cytoplasm. cysteine synthase (Thiosulfate) (EC 2.5.1.47), encoded by g.242275.CDS.2479 or g.242275.CDS.2332.
- L-Methionine Sulfoxide + Reduced thioredoxin <=> H2O + L-methionine + Oxidized thioredoxin in the cytoplasm. L-methionine-S-oxide reductase, reversible (EC 1.8.4.13, 1.8.4.14), encoded by g.242275.CDS.2804 or g.242275.CDS.2958.
- ATP + H2O + L-methionine => S-Adenosyl-L-methionine + phosphate + Diphosphate in the cytoplasm. Methionine Adenosyltransferase (EC 2.5.1.6), encoded by g.242275.CDS.2246 or g.242275.CDS.2997.
- 5-Methyltetrahydrofolate + L-homocysteine => H+ + L-methionine + 5,6,7,8-Tetrahydrofolate in the cytoplasm. Methionine Synthase (EC 2.1.1.13), encoded by g.242275.CDS.204 or g.242275.CDS.927.
- O-Acetyl-L-homoserine + Hydrogen sulfide => Acetate + H+ + L-homocysteine in the cytoplasm. O-acetylhomoserine (thiol)-lyase (EC 2.5.1.49), encoded by g.242275.CDS.361 or g.242275.CDS.42.
- L-cystathionine + H2O => L-homocysteine + Ammonium + Pyruvate in the cytoplasm. cystathionine b-lyase (EC 4.4.1.8), encoded by g.242275.CDS.262 or g.242275.CDS.905.
- L-homoserine + Succinyl-CoA => CoA + O-Succinyl-L-homoserine in the cytoplasm. homoserine O-succinyltransferase (EC 2.3.1.46), encoded by g.242275.CDS.19.
- Hydrogen sulfide + O-Succinyl-L-homoserine => H+ + L-homocysteine + Succinate in the cytoplasm. O-succinylhomoserine lyase (H2S), irreversible (EC 4.2.99.9), encoded by g.242275.CDS.361 or g.242275.CDS.42.
- Acetyl-CoA + L-serine => O-Acetyl-L-serine + CoA in the cytoplasm. Serine acetyltransferase (EC 2.3.1.30), encoded by g.242275.CDS.3224.
- O-Acetyl-L-serine + Hydrogen sulfide => Acetate + L-cysteine + H+ in the cytoplasm. cysteine synthase (EC 2.5.1.47), encoded by g.242275.CDS.2332 or g.242275.CDS.2479.
- L-serine => Ammonium + Pyruvate in the cytoplasm. L-Serine Ammonia-Lyase Ec:4.3.1.17, encoded by (g.242275.CDS.2750 or g.242275.CDS.2018) and (g.242275.CDS.2018 or g.242275.CDS.2750).